# Protein processing in endoplasmic reticulum - Nothoprocta perdicaria (Chilean tinamou)
KEGG pathway npd04141
Organism: Nothoprocta perdicaria (Chilean tinamou) (Eukaryotes > Animals > Birds > Palaeognathae)
Derived from the reference map by orthology, which does not show that the pathway is active here.
Class: Genetic Information Processing > Folding, sorting and degradation

## Interactions and regulation (reference wiring, genes placed by orthology)
Key: -> activation, -| inhibition, => induced expression, =| repressed expression, --- binding, -+- dissociation, ..> indirect effect, -/- lost interaction, ... state change.
SEC13/SEC31A/SEC31B --- SEC23B group (SEC23B, SEC23A, SEC24D, SEC24C, SEC24A, SEC24B); SAR1A/SAR1B
ERO1A/ERO1B -> P4HB group (P4HB, PDIA4, PDIA6, ERP29, TXNDC5)
SVIP -| UBXN4 group (UBXN4, UBXN2A, UBXN6, NSFL1C, 112958136 [UBXN1_4]); NPLOC4
SVIP --- VCP
UBXN4 group --- VCP
NPLOC4 --- VCP; UFD1
EIF2AK3 phosphorylates EIF2S1
EIF2AK3 -> NFE2L2
EIF2S1 -> ATF4
WFS1 -| ATF6
ERN1/ERN2 -> TRAF2; XBP1
TRAF2 -> MAP3K5
BCL2 -| BAK1
BAK1 -> CAPN11/CAPN2

## Genes
MOGS (112954025): mannosyl-oligosaccharide glucosidase [K01228; EC 3.2.1.106]
MAN1C1 (112950742): mannosyl-oligosaccharide 1,2-alpha-mannosidase IC [K01230; EC 3.2.1.113]
MAN1A1 (112951548): mannosyl-oligosaccharide 1,2-alpha-mannosidase IA [K01230; EC 3.2.1.113]
MAN1A2 (112960120): mannosyl-oligosaccharide 1,2-alpha-mannosidase IB [K01230; EC 3.2.1.113]
CAPN11 (112957522): calpain-11 [K01367; EC 3.4.22.52]
NGLY1 (112952639): peptide-N(4)-(N-acetyl-beta- glucosaminyl)asparagine amidase isoform X1 [K01456; EC 3.5.1.52]
BCL2 (112943408): apoptosis regulator Bcl-2 [K02161]
SKP1 (112952406): S-phase kinase-associated protein 1 [K03094]
TRAF2 (112956027): TNF receptor-associated factor 2 isoform X1 [K03173; EC 2.3.2.27]
EIF2S1 (112946391): eukaryotic translation initiation factor 2 subunit 1 [K03237]
HSPA8 (112946293): heat shock cognate 71 kDa protein [K03283]
112950838: LOW QUALITY PROTEIN: heat shock 70 kDa protein 1-like [K03283]
CUL1 (112942705): cullin-1 [K03347]
CAPN2 (112954803): calpain-2 catalytic subunit [K03853; EC 3.4.22.53]
RBX1 (112946469): E3 ubiquitin-protein ligase RBX1 [K03868; EC 2.3.2.32]
HSP90AA1 (112956927): heat shock protein HSP 90-alpha [K04079]
ATF4 (112946444): cyclic AMP-dependent transcription factor ATF-4 [K04374]
MAP3K5 (112954904): mitogen-activated protein kinase kinase kinase 5 isoform X1 [K04426; EC 2.7.11.25]
MAPK10 (112948967): mitogen-activated protein kinase 10 isoform X1 [K04440; EC 2.7.11.24]
MAPK9 (112954523): mitogen-activated protein kinase 9 isoform X1 [K04440; EC 2.7.11.24]
MAPK8 (112956827): mitogen-activated protein kinase 8 isoform X1 [K04440; EC 2.7.11.24]
UBQLN1 (112942783): ubiquilin-1 [K04523]
UBQLN4 (112953576): LOW QUALITY PROTEIN: ubiquilin-4 [K04523]
UBE2J2 (112957412): ubiquitin-conjugating enzyme E2 J2 [K04554; EC 2.3.2.23]
UBE2G2 (112944882): ubiquitin-conjugating enzyme E2 G2 isoform X1 [K04555; EC 2.3.2.23]
PRKN (112951949): E3 ubiquitin-protein ligase parkin [K04556; EC 2.3.2.31]
SSR4 (112958298): translocon-associated protein subunit delta [K04571]
NFE2L2 (112958249): nuclear factor erythroid 2-related factor 2 [K05638]
UBE2D2 (112944315): ubiquitin-conjugating enzyme E2 D2 [K06689; EC 2.3.2.23]
UBE2D1 (112952210): ubiquitin-conjugating enzyme E2 D1 isoform X1 [K06689; EC 2.3.2.23]
UBE2D3 (112957250): ubiquitin-conjugating enzyme E2 D3 [K06689; EC 2.3.2.23]
STT3A (112951987): dolichyl-diphosphooligosaccharide--protein glycosyltransferase subunit STT3A [K07151; EC 2.4.99.18]
STT3B (112952600): dolichyl-diphosphooligosaccharide--protein glycosyltransferase subunit STT3B [K07151; EC 2.4.99.18]
SEC61G (112945565): protein transport protein SEC61 subunit gamma and related proteins [K07342]
MBTPS2 (112958244): membrane-bound transcription factor site-2 protease isoform X1 [K07765; EC 3.4.24.85]
SAR1A (112952234): GTP-binding protein SAR1 [K07953; EC 3.6.5.-]
SAR1B (112952385): GTP-binding protein SAR1 [K07953; EC 3.6.5.-]
CANX (112954312): calnexin isoform X1 [K08054]
PDIA3 (112948264): protein disulfide-isomerase A3 [K08056; EC 5.3.4.1]
CALR3 (112943926): calreticulin-3 isoform X1 [K08057]
CALR (112955511): calreticulin [K08057]
MBTPS1 (112950548): membrane-bound transcription factor site-1 protease isoform X1 [K08653; EC 3.4.21.112]
ERN1 (112953792): serine/threonine-protein kinase/endoribonuclease IRE1 isoform X1 [K08852; EC 2.7.11.1, 3.1.26.-]
ERN2 (112959780): serine/threonine-protein kinase/endoribonuclease IRE2 [K08852; EC 2.7.11.1, 3.1.26.-]
EIF2AK3 (112943046): eukaryotic translation initiation factor 2-alpha kinase 3 [K08860; EC 2.7.11.1]
XBP1 (112945164): X-box-binding protein 1 isoform X1 [K09027]
ATF6 (112951142): cyclic AMP-dependent transcription factor ATF-6 alpha [K09054]
SEC61B (112951467): protein transport protein SEC61 subunit beta [K09481]
HSPH1 (112956302): heat shock protein 105 kDa [K09485]
HSPA4L (112958152): heat shock 70 kDa protein 4L [K09485]
HYOU1 (112948106): hypoxia up-regulated protein 1 [K09486]
HSP90B1 (112958398): endoplasmin [K09487]
HSPA5 (112955851): endoplasmic reticulum chaperone BiP [K09490; EC 5.6.1.10]
DNAJA1 (112948916): dnaJ homolog subfamily A member 1 [K09502]
112950597: dnaJ homolog subfamily A member 1-like [K09502]
DNAJA2 (112944967): dnaJ homolog subfamily A member 2 [K09503]
DNAJB2 (112942538): dnaJ homolog subfamily B member 2 [K09508]
DNAJB11 (112944884): dnaJ homolog subfamily B member 11 [K09517]
DNAJB12 (112952222): dnaJ homolog subfamily B member 12 [K09518]
DNAJC1 (112947397): dnaJ homolog subfamily C member 1 [K09521]
DNAJC3 (112948236): dnaJ homolog subfamily C member 3 [K09523]
DNAJC5B (112944219): dnaJ homolog subfamily C member 5B [K09525]
DNAJC5 (112949628): dnaJ homolog subfamily C member 5 [K09525]
DNAJC10 (112958251): dnaJ homolog subfamily C member 10 [K09530; EC 1.8.4.-]
SEC63 (112945108): translocation protein SEC63 homolog [K09540]
CRYAA (112944687): alpha-crystallin A chain [K09541]
CRYAB (112948753): alpha-crystallin B chain [K09542]
BAG1 (112947529): BAG family molecular chaperone regulator 1 isoform X1 [K09555]
BAG2 (112945148): BAG family molecular chaperone regulator 2 [K09556]
STUB1 (112955649): E3 ubiquitin-protein ligase CHIP [K09561; EC 2.3.2.27]
P4HB (112945354): protein disulfide-isomerase [K09580; EC 5.3.4.1]
PDIA4 (112942704): protein disulfide-isomerase A4 [K09582; EC 5.3.4.1]
PDIA6 (112945465): protein disulfide-isomerase A6 [K09584; EC 5.3.4.1]
ERP29 (112949420): endoplasmic reticulum protein 29 [K09586]
LMAN1 (112950042): lectin, mannose-binding 1 [K10080]
LMAN2 (112954442): lectin, mannose-binding 2 [K10082]
EDEM1 (112944060): ER degradation enhancer, mannosidase alpha-like 1 [K10084]
112949608: ER degradation enhancer, mannosidase alpha-like 2 [K10085]
EDEM3 (112946139): ER degradation enhancer, mannosidase alpha-like 3 [K10086]
FBXO2 (112959571): F-box protein 2 [K10099]
112959570: F-box protein 6 [K10100]
UBE2G1 (112956650): ubiquitin-conjugating enzyme E2 G1 [K10575; EC 2.3.2.23]
UBE2J1 (112946592): ubiquitin-conjugating enzyme E2 J1 [K10578; EC 2.3.2.23]
UBE4B (112959566): ubiquitin conjugation factor E4 B isoform X1 [K10597; EC 2.3.2.27]
SYVN1 (112957821): E3 ubiquitin-protein ligase synoviolin [K10601; EC 2.3.2.27]
AMFR (112943241): E3 ubiquitin-protein ligase AMFR [K10636; EC 2.3.2.36]
MARCHF6 (112955263): E3 ubiquitin-protein ligase MARCH6 [K10661; EC 2.3.2.27]
RNF185 (112945904): E3 ubiquitin-protein ligase RNF185 isoform X1 [K10666; EC 2.3.2.27]
RAD23A (112955513): UV excision repair protein RAD23 homolog A [K10839]
RAD23B (112956412): UV excision repair protein RAD23 homolog B [K10839]
ERO1A (112957755): ERO1-like protein alpha [K10950; EC 1.8.4.-]
SEC61A2 (112942373): protein transport protein SEC61 subunit alpha [K10956]
SEC61A1 (112958630): protein transport protein SEC61 subunit alpha [K10956]
ERO1B (112945700): ERO1-like protein beta [K10976; EC 1.8.4.-]
DERL1 (112947408): Derlin-1 [K11519]
UGGT2 (112948241): UDP-glucose:glycoprotein glucosyltransferase [K11718; EC 2.4.1.-]
UGGT1 (112949202): UDP-glucose:glycoprotein glucosyltransferase [K11718; EC 2.4.1.-]
ATXN3 (112953672): ataxin-3 [K11863; EC 3.4.22.-]
SEC62 (112952331): translocation protein SEC62 [K12275]
RPN1 (112958595): dolichyl-diphosphooligosaccharide--protein glycosyltransferase subunit 1 [K12666]
RPN2 (112949600): dolichyl-diphosphooligosaccharide--protein glycosyltransferase subunit 2 [K12667]
DAD1 (112958508): dolichyl-diphosphooligosaccharide--protein glycosyltransferase subunit DAD1 [K12668]
DDOST (112957400): dolichyl-diphosphooligosaccharide--protein glycosyltransferase 48 kDa subunit isoform X1 [K12670]
SSR1 (112952016): translocon-associated protein subunit alpha [K13249]
SSR2 (112953591): translocon-associated protein subunit beta [K13250]
VCP (112947635): transitional endoplasmic reticulum ATPase [K13525]
YOD1 (112944642): ubiquitin thioesterase OTU1 [K13719; EC 3.1.2.-]
TXNDC5 (112952013): thioredoxin domain-containing protein 5 [K13984; EC 5.3.4.1]
112945852: Derlin-2/3 [K13989]
DERL2 (112956648): Derlin-2/3 [K13989]
CKAP4 (112958429): cytoskeleton-associated protein 4 [K13999]
RRBP1 (112949334): ribosome-binding protein 1 [K14000]
SIL1 (112944359): nucleotide exchange factor SIL1 [K14001]
SEC13 (112958642): protein SEC13 homolog [K14004]
SEC31A (112948942): protein transport protein SEC31 [K14005]
SEC31B (112956769): protein transport protein SEC31 [K14005]
SEC23B (112949338): protein transport protein SEC23 [K14006]
SEC23A (112957955): protein transport protein SEC23 [K14006]
SEC24D (112943442): protein transport protein SEC24 [K14007]
SEC24C (112951506): protein transport protein SEC24 [K14007]
SEC24A (112952375): protein transport protein SEC24 [K14007]
SEC24B (112957271): protein transport protein SEC24 [K14007]
ERLEC1 (112954804): endoplasmic reticulum lectin 1 [K14008]
TRAM1 (112944191): translocating chain-associated membrane protein 1 [K14010]
112949765: translocating chain-associated membrane protein 1 [K14010]
UBXN6 (112943869): UBX domain-containing protein 6 [K14011]
NSFL1C (112949552): UBX domain-containing protein 1 [K14012]
SVIP (112948888): small VCP/p97-interacting protein [K14014]
NPLOC4 (112945297): nuclear protein localization protein 4 [K14015]
UFD1 (112945941): ubiquitin fusion degradation protein 1 [K14016]
PLAA (112953944): phospholipase A-2-activating protein [K14018]
WFS1 (112943040): wolfamin [K14020]
BAK1 (112959245): bcl-2 homologous antagonist/killer [K14021]
SELENOS (112948332): selenoprotein S [K14025]
SEL1L (112955020): SEL1 protein [K14026]
HERPUD1 (112943275): homocysteine-responsive endoplasmic reticulum-resident ubiquitin-like domain member 1 protein [K14027]
TUSC3 (112942564): tumor suppressor candidate 3 isoform X1 [K19478]
MAGT1 (112947113): magnesium transporter protein 1 [K19478]
MAN1B1 (112955862): endoplasmic reticulum mannosyl-oligosaccharide 1,2-alpha-mannosidase [K23741; EC 3.2.1.209]
UBXN4 (112948586): UBX domain-containing protein 1/4 [K24348]
112958136: UBX domain-containing protein 1/4 [K24348]
UBXN2A (112952086): UBX domain-containing protein 2A [K24349]
OSTC (112957290): oligosaccharyltransferase complex subunit OSTC [K26501]
TMEM258 (112952720): transmembrane protein 258 [K26502]
KRTCAP2 (112952975): keratinocyte-associated protein 2 [K28202]
